Organism: Selaginella moellendorffii
Source: MapMan bin assignment (PLAZA 5.0)

Genes assigned to this bin (2):
- SMO199G0106
- SMO117G0102

MapMan bin: Protein homeostasis > ubiquitin-proteasome system > ubiquitin-fold protein deconjugation > ubiquitin deconjugation > UBP deubiquitinase activities > deubiquitinase (UBP15-21)
Identifier: 19.2.3.1.1.6
Parent bin: Protein homeostasis > ubiquitin-proteasome system > ubiquitin-fold protein deconjugation > ubiquitin deconjugation > UBP deubiquitinase activities
